Organism: Marinobacter guineae. Proteins placed by automatic annotation (unreviewed entries).

Sub-pathway: (S)-malate from isocitrate
Step 2 of 2: malate synthase (EC 2.3.3.9). Genes: glcB (CLH62_02910, A0A2G1VIF6)
  glyoxylate + acetyl-CoA + H2O = (S)-malate + CoA + H(+) [RHEA:18181]

Pathway: glyoxylate cycle (carbohydrate metabolism) in Marinobacter guineae.
